Organism: Glycine max
Source: MapMan bin assignment (MapMan store resource 533)

Genes assigned to this bin (7):
- LOC102667779 (UDP-D-apiose/UDP-D-xylose synthase 2)
- LOC100814699 (UDP-D-apiose/UDP-D-xylose synthase 2)
- LOC100792879 (UDP-D-apiose/UDP-D-xylose synthase 2)
- LOC100811095 (UDP-D-apiose/UDP-D-xylose synthase 2)
- LOC100790039 (UDP-D-apiose/UDP-D-xylose synthase 2)
- glyma.u025400
- LOC100794735 (UDP-D-apiose/UDP-D-xylose synthase 1)

MapMan bin: Carbohydrate metabolism > nucleotide sugar biosynthesis > UDP-D-xylose biosynthesis > UDP-D-apiose / UPD-D-xylose synthetase
Identifier: 3.13.5.2
Parent bin: Carbohydrate metabolism > nucleotide sugar biosynthesis > UDP-D-xylose biosynthesis
